Glycolysis / Gluconeogenesis in uncultured Clostridiales bacterium RUG798 (metagenomic species pangenome msp_0682)
Subsystem of Gut microbiome atlas model msp_0682, a genome-scale metabolic model of uncultured Clostridiales bacterium RUG798 (metagenomic species pangenome msp_0682). It holds 12 reactions.
The model file names no subsystems; reactions are grouped by the subsystem or pathway that their identifiers have in BiGG, VMH, KEGG or MetaCyc, so a group may be only a fragment of its pathway.

1. ATP:oxaloacetate carboxy-lyase (transphosphorylating) (rxn00247), EC 4.1.1.49
   ATP + Oxaloacetate + H+ => ADP + CO2 + Phosphoenolpyruvate  (cytosol)

2. Ethanol:NAD+ oxidoreductase (rxn00543), EC 1.1.1.1, 1.1.1.71
   NAD + Ethanol <=> NADH + H+ + Acetaldehyde  (cytosol)

3. alpha-D-Glucose 1-phosphate 1,6-phosphomutase (rxn00704), EC 5.4.2.2, 5.4.2.5
   Glucose-1-phosphate <=> D-glucose-6-phosphate  (cytosol)

4. alpha-D-Glucose 6-phosphate ketol-isomerase (rxn01977), EC 5.1.3.15, 5.3.1.9
   D-glucose-6-phosphate <=> beta-D-Glucose 6-phosphate  (cytosol)

5. beta-D-Glucose 6-phosphate ketol-isomerase (rxn02380), EC 5.3.1.9
   beta-D-Glucose 6-phosphate <=> D-fructose-6-phosphate  (cytosol)

6. D-Glyceraldehyde-3-phosphate ketol-isomerase (rxn00747), EC 5.3.1.1
   Glyceraldehyde3-phosphate <=> Glycerone-phosphate  (cytosol)

7. D-Glyceraldehyde-3-phosphate:NAD+ oxidoreductase(phosphorylating) (rxn00781), EC 1.2.1.12, 1.2.1.13, 1.2.1.59
   NAD + Phosphate + Glyceraldehyde3-phosphate <=> NADH + 1,3-Bisphospho-D-glycerate  (cytosol)

8. ATP:3-phospho-D-glycerate 1-phosphotransferase (rxn01100), EC 2.7.2.3
   ADP + 1,3-Bisphospho-D-glycerate => ATP + H+ + 3-Phosphoglycerate  (cytosol)

9. 2-Phospho-D-glycerate 2,3-phosphomutase (rxn01106), EC 5.4.2.1, 5.4.2.4
   2-Phospho-D-glycerate <=> 3-Phosphoglycerate  (cytosol)

10. ATP:D-glucose 6-phosphotransferase (rxn01169), EC 2.7.1.1, 2.7.1.2
   ATP + beta-D-Glucose => ADP + beta-D-Glucose 6-phosphate  (cytosol)

11. pyruvate:ferredoxin 2-oxidoreductase (CoA-acetylating) (rxn13974), EC 1.2.7.1
   CoA + Pyruvate + 2 Oxidizedferredoxin => CO2 + Acetyl-CoA + 2 H+ + 2 Reducedferredoxin  (cytosol)

12. acetyl-CoA:enzyme N6-(dihydrolipoyl)lysine S-acetyltransferase (rxn01871), EC 2.3.1.12
   Acetyl-CoA + Dihydrolipoamide <=> CoA + S-Acetyldihydrolipoamide  (cytosol)